Pathway: Drug metabolism - cytochrome P450 - Ptychodera flava
KEGG pathway pfll00982
Organism: Ptychodera flava (Eukaryotes > Animals > other Deuterostomes > Hemichordates)
Projected from a reference pathway through KEGG orthologs, so not all of it need apply to this organism.
Class: Metabolism > Xenobiotics biodegradation and metabolism

Reactions:
Morphine (BAN) => Morphine-3-glucuronide. Morphine + UDP-glucuronate <=> Morphine-3-glucuronide + UDP (R08262, EC 2.4.1.17). Catalysed by glucuronosyltransferase: 139114756, 139115593, 139118597, 139118618, 139118619, 139118756, 139123059, 139131464, 139132232, 139144643, 139146958, 139147192, 139147464, 139152724.
Morphine (BAN) => Morphine-6-glucuronide. Morphine + UDP-glucuronate <=> Morphine-6-glucuronide + UDP (R08263, EC 2.4.1.17). Catalysed by glucuronosyltransferase: 139114756, 139115593, 139118597, 139118618, 139118619, 139118756, 139123059, 139131464, 139132232, 139144643, 139146958, 139147192, 139147464, 139152724.
Codeine (USP) => Codeine-6-glucuronide. UDP-glucuronate + Codeine <=> UDP + Codeine-6-glucuronide (R08261, EC 2.4.1.17). Catalysed by glucuronosyltransferase: 139114756, 139115593, 139118597, 139118618, 139118619, 139118756, 139123059, 139131464, 139132232, 139144643, 139146958, 139147192, 139147464, 139152724.
Tamoxifen (INN) => Tamoxifen N-oxide. Tamoxifen + Oxygen + NADPH + H+ <=> Tamoxifen N-oxide + NADP+ + H2O (R08266, EC 1.14.13.8). Catalysed by dimethylaniline monooxygenase (N-oxide forming) / hypotaurine monooxygenase: 139114272, 139114273, 139114284, 139114287, 139114291, 139114293, 139114303, 139114304, 139114305, 139114597, 139114942, 139119322, 139125698, 139125789, 139125892, 139125970, 139125982, 139125983, 139126003, 139126040, 139126041, 139126042, 139127341, 139127342, 139127346, 139127355, 139127357, 139127360, 139127363, 139127370, 139127371, 139127376, 139127396, 139127398, 139127399, 139127401, 139127433, 139128126, 139129235, 139129710, 139129712, 139152731, 139152732.
Aldophosphamide => 4-Glutathionyl cyclophosphamide. Aldophosphamide + Glutathione <=> 4-Glutathionyl cyclophosphamide + H2O (R08280, EC 2.5.1.18). Catalysed by glutathione S-transferase: 139114438, 139114439, 139114440, 139114540, 139114560, 139114581, 139114762, 139114767, 139114783, 139114812, 139114818, 139120395, 139122341, 139124478, 139124479, 139124480, 139130666, 139140862, 139140863, 139142702, 139142710, 139143906, 139143907, 139143908, 139145497, 139145499, 139145502, 139145588, 139145733, 139147212, 139147215, 139147388, 139147390, 139147391, 139147392, 139147393, 139148229, 139148230, 139148258, 139148259, 139150990, 139152446; prostaglandin-H2 D-isomerase / glutathione transferase: 139119304, 139120396, 139122389, 139122768, 139122769, 139122770, 139122771, 139122965, 139122966, 139123127, 139123241, 139123242, 139123250, 139123251, 139123257, 139123258, 139126350, 139126364, 139126365, 139126367, 139126368, 139126416, 139126418, 139126419, 139126431, 139133254, 139134327, 139134338, 139149251; glutathione S-transferase kappa 1: 139137523, 139137529, 139137536, 139137537, 139137538; glutathione S-transferase P: 139138610.
Aldophosphamide => Alcophosphamide. Aldophosphamide + NADH + H+ <=> Alcophosphamide + NAD+ (R08281, EC 1.1.1.1). Catalysed by S-(hydroxymethyl)glutathione dehydrogenase / alcohol dehydrogenase: 139122600; alcohol dehydrogenase, propanol-preferring: 139140103, 139140115.
Aldophosphamide => Carboxyphosphamide. Aldophosphamide + NAD+ + H2O <=> Carboxyphosphamide + NADH + H+ (R08282, EC 1.2.1.5). Catalysed by aldehyde dehydrogenase (NAD(P)+): 139114705.
Aldophosphamide => Carboxyphosphamide. Aldophosphamide + NADP+ + H2O <=> Carboxyphosphamide + NADPH + H+ (R08283, EC 1.2.1.5). Catalysed by aldehyde dehydrogenase (NAD(P)+): 139114705.
Felbamate (USPINN) => p-Hydroxyfelbamate. Felbamate + NADPH + H+ + Oxygen <=> p-Hydroxyfelbamate + NADP+ + H2O (R08303, EC 1.14.14.-). Catalysed by cytochrome P450 family 2 subfamily E1: 139152307.
Felbamate (USPINN) => 2-Hydroxyfelbamate. Felbamate + NADPH + H+ + Oxygen <=> 2-Hydroxyfelbamate + NADP+ + H2O (R08304, EC 1.14.14.-). Catalysed by cytochrome P450 family 2 subfamily E1: 139152307.
2-Phenyl-1,3-propanediol monocarbamate => 3-Carbamoyl-2-phenylpropionaldehyde. 2-Phenyl-1,3-propanediol monocarbamate + NAD+ <=> 3-Carbamoyl-2-phenylpropionaldehyde + NADH + H+ (R08306, EC 1.1.1.1). Catalysed by S-(hydroxymethyl)glutathione dehydrogenase / alcohol dehydrogenase: 139122600; alcohol dehydrogenase, propanol-preferring: 139140103, 139140115.
3-Carbamoyl-2-phenylpropionaldehyde => 3-Carbamoyl-2-phenylpropionic acid. 3-Carbamoyl-2-phenylpropionaldehyde + NAD+ + H2O <=> 3-Carbamoyl-2-phenylpropionic acid + NADH + H+ (R08307, EC 1.2.1.5). Catalysed by aldehyde dehydrogenase (NAD(P)+): 139114705.
4-Hydroxy-5-phenyltetrahydro-1,3-oxazin-2-one => 5-Phenyl-1,3-oxazinane-2,4-dione. 4-Hydroxy-5-phenyltetrahydro-1,3-oxazin-2-one + NAD+ <=> 5-Phenyl-1,3-oxazinane-2,4-dione + NADH + H+ (R08310, EC 1.1.1.1). Catalysed by S-(hydroxymethyl)glutathione dehydrogenase / alcohol dehydrogenase: 139122600; alcohol dehydrogenase, propanol-preferring: 139140103, 139140115.
Didemethylcitalopram => Citalopram aldehyde. Didemethylcitalopram + H2O + Oxygen <=> Citalopram aldehyde + Ammonia + Hydrogen peroxide (R08348, EC 1.4.3.4). Catalysed by monoamine oxidase: 139118418, 139131369, 139131477, 139147010, 139147011, 139147494, 139147495, 139147497, 139147498, 139147499, 139147504, 139147935, 139151661.
Demethylcitalopram => Citalopram aldehyde. Demethylcitalopram + Oxygen + H2O <=> Citalopram aldehyde + Methylamine + Hydrogen peroxide (R08347, EC 1.4.3.4). Catalysed by monoamine oxidase: 139118418, 139131369, 139131477, 139147010, 139147011, 139147494, 139147495, 139147497, 139147498, 139147499, 139147504, 139147935, 139151661.
Citalopram (USP/INN) => Citalopram aldehyde. Citalopram + Oxygen + H2O <=> Citalopram aldehyde + Dimethylamine + Hydrogen peroxide (R08346, EC 1.4.3.4). Catalysed by monoamine oxidase: 139118418, 139131369, 139131477, 139147010, 139147011, 139147494, 139147495, 139147497, 139147498, 139147499, 139147504, 139147935, 139151661.

Other genes on the map:
139147930
